A KEGG organism pathway
Organism: Neisseria flavescens (Prokaryotes > Bacteria > Betaproteobacteria > Neisseria)
Genes are placed on KEGG's reference pathway by orthology. The organism may not use every step.

Reaction sequence 1
1) L-Serine => O-Acetyl-L-serine. L-Serine + Acetyl-CoA <=> O-Acetyl-L-serine + CoA (R00586, EC 2.3.1.30). Catalysed by serine O-acetyltransferase: cysE (FAH67_06300).
2) O-Acetyl-L-serine + Hydrogen sulfide => L-Cysteine. O-Acetyl-L-serine + Hydrogen sulfide <=> L-Cysteine + Acetate (R00897, EC 2.5.1.47). Catalysed by cysteine synthase: cysK (FAH67_00935).

Further reactions
  O-Succinyl-L-homoserine + Hydrogen sulfide => Succinate + L-Homocysteine. O-Succinyl-L-homoserine + Hydrogen sulfide <=> L-Homocysteine + Succinate (R01288, EC 2.5.1.48, 2.5.1.-). Catalysed by cystathionine gamma-synthase: FAH67_03455; O-succinylhomoserine sulfhydrylase: metZ (FAH67_05865).
  L-Homoserine => O-Succinyl-L-homoserine. Succinyl-CoA + L-Homoserine <=> CoA + O-Succinyl-L-homoserine (R01777, EC 2.3.1.46). Catalysed by homoserine O-acetyltransferase/O-succinyltransferase: FAH67_05145.

Other genes on the map
  FAH67_05280: sulfate ABC transporter substrate-binding protein [K02048]
  cysT (FAH67_04110): sulfate ABC transporter permease subunit CysT [K02046]
  cysW (FAH67_04115): sulfate ABC transporter permease subunit CysW [K02047]
  FAH67_04120: sulfate/molybdate ABC transporter ATP-binding protein [K02045; EC 7.3.2.3]

This pathway is Sulfur metabolism - Neisseria flavescens.
KEGG pathway nfv00920
Class: Metabolism > Energy metabolism

Sulfur is an essential element for life and the metabolism of organic sulfur compounds plays an important role in the global sulfur cycle. Sulfur occurs in various oxidation states ranging from +6 in sulfate to -2 in sulfide (H2S). Sulfate reduction can occur in both an energy consuming assimilatory pathway and an energy producing dissimilatory pathway. The assimilatory pathway, which is found in a wide range of organisms, produces reduced sulfur compounds for the biosynthesis of S-containing amino acids and does not lead to direct excretion of sulfide. In the dissimilatory pathway, which is restricted to obligatory anaerobic bacterial and archaeal lineages, sulfate (or sulfur) is the terminal electron acceptor of the respiratory chain producing large quantities of inorganic sulfide. Both pathways start from the activation of sulfate by reaction with ATP to form adenylyl sulfate (APS). In the assimilatory pathway APS is converted to 3'-phosphoadenylyl sulfate (PAPS) and then reduced to sulfite, and sulfite is further reduced to sulfide by the assimilatory sulfite reductase. In the dissimilatory pathway APS is directly reduced to sulfite, and sulfite is further reduced to sulfide by the dissimilatory sulfite reductase. The capacity for oxidation of sulfur is quite widespread among bacteria and archaea, comprising phototrophs and chemolithoautotrophs. The SOX (sulfur-oxidation) system is a well-known sulfur oxidation pathway and is found in both photosynthetic and non-photosynthetic sulfur-oxidizing bacteria. Green sulfur bacteria and purple sulfur bacteria carry out anoxygenic photosynthesis with reduced sulfur compounds such as sulfide and elemental sulfur, as well as thiosulfate (in some species with the SOX system), as the electron donor for photoautotrophic growth. In some chemolithoautotrophic sulfur oxidizers (such as Thiobacillus denitrificans), it has been suggested that dissimilatory sulfur reduction enzymes operate in the reverse direction, forming a sulfur oxidation pathway from sulfite to APS and then to sulfate.

Modules complete in this genome
  Cysteine biosynthesis, serine => cysteine (M00021)
